Organism: Erwinia billingiae Eb661. Proteins placed by automatic annotation (unreviewed entries).

Sub-pathway: D-xylulose 5-phosphate from L-arabinose (bacterial route)
Step 1 of 3: L-arabinose isomerase (EC 5.3.1.4). Genes: araA (EbC_19610, D8MRN5)
  beta-L-arabinopyranose = L-ribulose [RHEA:14821]
Step 2 of 3: ribulokinase (EC 2.7.1.16). Genes: araB (EbC_19620, D8MRN6)
  L-ribulose + ATP = L-ribulose 5-phosphate + ADP + H(+) [RHEA:22072]
  D-ribulose + ATP = D-ribulose 5-phosphate + ADP + H(+) [RHEA:17601]

Pathway: L-arabinose degradation via L-ribulose (carbohydrate degradation) in Erwinia billingiae Eb661.
